CTP biosynthesis via de novo pathway in Quisquiliibacterium transsilvanicum

Class: Pyrimidine metabolism. Proteins placed by automatic annotation (unreviewed entries).

Sub-pathway: UDP from UMP (UMPK route)
Step 1 of 1: UMP kinase (EC 2.7.4.22). Genes: pyrH (HNQ70_000500, A0A7W8HFH5)
  UMP + ATP = UDP + ADP [RHEA:24400]

Sub-pathway: CTP from UDP
Step 2 of 2: CTP synthase (glutamine hydrolyzing) (EC 6.3.4.2). Genes: pyrG (HNQ70_003746, A0A7W8MAV2)
  UTP + L-glutamine + ATP + H2O = CTP + L-glutamate + ADP + phosphate + 2 H(+) [RHEA:26426]
  UTP + NH4(+) + ATP = CTP + ADP + phosphate + 2 H(+) [RHEA:16597]
  L-glutamine + H2O = L-glutamate + NH4(+) [RHEA:15889]
